Glycine, serine and threonine metabolism - Streptomyces malaysiensis HNM0141
KEGG pathway ssoi00260
Organism: Streptomyces malaysiensis HNM0141 (Prokaryotes > Bacteria > Actinomycetota > Streptomyces)
The steps and any description are KEGG's general ones. This genome's genes are matched to them by orthology.
Class: Metabolism > Amino acid metabolism

Serine is derived from 3-phospho-D-glycerate, an intermediate of glycolysis, and glycine is derived from serine. Threonine is an essential amino acid, which animals cannot synthesize. In bacteria and plants, threonine is derived from aspartate.

[Threonine biosynthesis, aspartate => homoserine => threonine (module M00018, complete in this genome)]
(1) L-Aspartate => 4-Phospho-L-aspartate. ATP + L-Aspartate <=> ADP + 4-Phospho-L-aspartate (R00480, EC 2.7.2.4). Catalysed by aspartate kinase: I1A49_22320, I1A49_42205.
(2) 4-Phospho-L-aspartate => L-Aspartate 4-semialdehyde. L-Aspartate 4-semialdehyde + Orthophosphate + NADP+ <=> 4-Phospho-L-aspartate + NADPH + H+ (R02291, EC 1.2.1.11). Catalysed by aspartate-semialdehyde dehydrogenase: I1A49_17160, I1A49_22315.
(3) L-Aspartate 4-semialdehyde <=> L-Homoserine. L-Homoserine + NAD+ <=> L-Aspartate 4-semialdehyde + NADH + H+ (R01773, EC 1.1.1.3). Catalysed by homoserine dehydrogenase: I1A49_30165. Alternatively: L-Homoserine + NADP+ <=> L-Aspartate 4-semialdehyde + NADPH + H+ (R01775, EC 1.1.1.3). Catalysed by homoserine dehydrogenase: I1A49_30165.
(4) L-Homoserine => O-Phospho-L-homoserine. ATP + L-Homoserine <=> ADP + O-Phospho-L-homoserine (R01771, EC 2.7.1.39). Catalysed by homoserine kinase: I1A49_30175.
(5) O-Phospho-L-homoserine => L-Threonine. O-Phospho-L-homoserine + H2O <=> L-Threonine + Orthophosphate (R01466, EC 4.2.3.1). Catalysed by threonine synthase: I1A49_00970, I1A49_13920, I1A49_21100, I1A49_30170.

[Ectoine biosynthesis, aspartate => ectoine (module M00033, complete in this genome)]
(1) L-Aspartate => 4-Phospho-L-aspartate. Reaction R00480 (I1A49_22320, I1A49_42205), as in step 1 of module M00018.
(2) 4-Phospho-L-aspartate => L-Aspartate 4-semialdehyde. Reaction R02291 (I1A49_17160, I1A49_22315), as in step 2 of module M00018.
(3) L-Aspartate 4-semialdehyde => L-2,4-Diaminobutanoate. L-Glutamate + L-Aspartate 4-semialdehyde <=> 2-Oxoglutarate + L-2,4-Diaminobutanoate (R06977, EC 2.6.1.76). Catalysed by diaminobutyrate-2-oxoglutarate transaminase: ectB (I1A49_12270), I1A49_32295, I1A49_42210.
(4) L-2,4-Diaminobutanoate => N(gamma)-Acetyldiaminobutyrate. L-2,4-Diaminobutanoate + Acetyl-CoA <=> N(gamma)-Acetyldiaminobutyrate + CoA (R06978, EC 2.3.1.178). Catalysed by L-2,4-diaminobutyric acid acetyltransferase: ectA (I1A49_12265).
(5) N(gamma)-Acetyldiaminobutyrate => Ectoine. N(gamma)-Acetyldiaminobutyrate <=> H2O + Ectoine (R06979, EC 4.2.1.108). Catalysed by L-ectoine synthase: I1A49_12275.

[Betaine biosynthesis, choline => betaine (module M00555, complete in this genome)]
(1) Choline => Betaine aldehyde. Choline + Oxygen <=> Betaine aldehyde + Hydrogen peroxide (R01022, EC 1.1.3.17). Catalysed by choline oxidase: I1A49_35300.
(2) Betaine aldehyde => Betaine. Betaine aldehyde + NAD+ + H2O <=> Betaine + NADH + 2 H+ (R02565, EC 1.2.1.8). Catalysed by betaine-aldehyde dehydrogenase: I1A49_05150, I1A49_07050, I1A49_20425, I1A49_31670, I1A49_31695, I1A49_35305. Alternatively: Betaine aldehyde + NADP+ + H2O <=> Betaine + NADPH + 2 H+ (R02566, EC 1.2.1.8). Catalysed by betaine-aldehyde dehydrogenase: I1A49_05150, I1A49_07050, I1A49_20425, I1A49_31670, I1A49_31695, I1A49_35305. Alternatively: Betaine aldehyde + Oxygen + H2O <=> Betaine + Hydrogen peroxide (R08211, EC 1.1.3.17). Catalysed by choline oxidase: I1A49_35300.

[Serine biosynthesis, glycerate-3P => serine (module M00020, complete in this genome)]
(1) 3-Phospho-D-glycerate <=> 3-Phosphonooxypyruvate. 3-Phospho-D-glycerate + NAD+ <=> 3-Phosphonooxypyruvate + NADH + H+ (R01513, EC 1.1.1.95). Catalysed by D-3-phosphoglycerate dehydrogenase / 2-oxoglutarate reductase: I1A49_01115, I1A49_08815, I1A49_31080.
(2) 3-Phosphonooxypyruvate <=> O-Phospho-L-serine. O-Phospho-L-serine + 2-Oxoglutarate <=> 3-Phosphonooxypyruvate + L-Glutamate (R04173, EC 2.6.1.52). Catalysed by phosphoserine aminotransferase: serC (I1A49_20870).
(3) O-Phospho-L-serine => L-Serine. O-Phospho-L-serine + H2O <=> L-Serine + Orthophosphate (R00582, EC 3.1.3.3). Catalysed by phosphoserine phosphatase: serB (I1A49_11950), I1A49_23230.

[Glycine cleavage system (module M00621, complete in this genome)]
(1) Glycine + Lipoylprotein <=> [Protein]-S8-aminomethyldihydrolipoyllysine + CO2 (R03425, EC 1.4.4.2). Catalysed by glycine cleavage system P protein (glycine dehydrogenase): gcvP (I1A49_06845).
(2) [Protein]-S8-aminomethyldihydrolipoyllysine + Tetrahydrofolate <=> Dihydrolipoylprotein + 5,10-Methylenetetrahydrofolate + Ammonia (R04125, EC 2.1.2.10). Catalysed by glycine cleavage system T protein (aminomethyltransferase): gcvT (I1A49_30870).
(3) Dihydrolipoylprotein => Lipoylprotein. Dihydrolipoylprotein + NAD+ <=> Lipoylprotein + NADH + H+ (R03815, EC 1.8.1.4). Catalysed by dihydrolipoyl dehydrogenase: lpdA (I1A49_13675), lpdA (I1A49_40695).
(4) From the substrate of step 2: Glycine + Tetrahydrofolate => Ammonia + 5,10-Methylenetetrahydrofolate. Glycine + Tetrahydrofolate + NAD+ <=> 5,10-Methylenetetrahydrofolate + Ammonia + CO2 + NADH + H+ (R01221, EC 1.4.1.27). Catalysed by glycine cleavage system P protein (glycine dehydrogenase): gcvP; dihydrolipoyl dehydrogenase: lpdA; glycine cleavage system T protein (aminomethyltransferase): gcvT; glycine cleavage system H protein: gcvH (I1A49_30865).

[Cysteine biosynthesis, homocysteine + serine => cysteine (module M00338, complete in this genome)]
(1) L-Serine + L-Homocysteine => L-Cystathionine. L-Serine + L-Homocysteine <=> L-Cystathionine + H2O (R01290, EC 4.2.1.22). Catalysed by cystathionine beta-synthase: I1A49_19750.
(2) L-Cystathionine <=> L-Cysteine. L-Cystathionine + H2O <=> L-Cysteine + Ammonia + 2-Oxobutanoate (R01001, EC 4.4.1.1). Catalysed by cystathionine gamma-lyase: I1A49_23200.

[Betaine degradation, bacteria, betaine => pyruvate (module M00975, partly present)]
(1) Betaine => N,N-Dimethylglycine. Reaction R13016. No gene is listed for this step.
(2) N,N-Dimethylglycine => Sarcosine. N,N-Dimethylglycine + Tetrahydrofolate + Oxygen <=> Sarcosine + 5,10-Methylenetetrahydrofolate + Hydrogen peroxide (R01564, EC 1.5.3.10). Catalysed by dimethylglycine oxidase: I1A49_07040.
(3) Sarcosine => Glycine. Sarcosine + H2O + Oxygen <=> Glycine + Formaldehyde + Hydrogen peroxide (R00610, EC 1.5.3.1). Catalysed by sarcosine oxidase: solA (I1A49_44385); sarcosine oxidase, subunit alpha: I1A49_03425; sarcosine oxidase, subunit beta: I1A49_03415; sarcosine oxidase, subunit delta: I1A49_03420; sarcosine oxidase, subunit gamma: I1A49_03430. Alternatively: Sarcosine + Tetrahydrofolate + Oxygen <=> Glycine + 5,10-Methylenetetrahydrofolate + Hydrogen peroxide (R12967, EC 1.5.3.24). Catalysed by sarcosine oxidase, subunit alpha: I1A49_03425; sarcosine oxidase, subunit beta: I1A49_03415; sarcosine oxidase, subunit delta: I1A49_03420; sarcosine oxidase, subunit gamma: I1A49_03430.
(4) Glycine <=> L-Serine. 5,10-Methylenetetrahydrofolate + Glycine + H2O <=> Tetrahydrofolate + L-Serine (R00945, EC 2.1.2.1). Catalysed by glycine hydroxymethyltransferase: I1A49_03410, I1A49_20370, I1A49_30215, I1A49_30860.
(5) L-Serine => Pyruvate. L-Serine <=> Pyruvate + Ammonia (R00220, EC 4.3.1.17, 4.3.1.19). Catalysed by L-serine dehydratase: I1A49_30855; threonine dehydratase: I1A49_03380, I1A49_04465, I1A49_08500, I1A49_28180.

[Further reactions]
L-2,4-Diaminobutanoate => 1,3-Diaminopropane. L-2,4-Diaminobutanoate <=> 1,3-Diaminopropane + CO2 (R07650, EC 4.1.1.86). Catalysed by L-2,4-diaminobutyrate decarboxylase: I1A49_27355.
Ectoine => 5-Hydroxyectoine. Ectoine + 2-Oxoglutarate + Oxygen <=> 5-Hydroxyectoine + Succinate + CO2 (R08050, EC 1.14.11.55). Catalysed by ectoine hydroxylase: thpD (I1A49_12280).
L-Threonine <=> Glycine. L-Threonine <=> Glycine + Acetaldehyde (R00751, EC 4.1.2.48). Catalysed by threonine aldolase: I1A49_07595.
Sarcosine => Betaine. 2 S-Adenosyl-L-methionine + Sarcosine <=> 2 S-Adenosyl-L-homocysteine + Betaine (R10061, EC 2.1.1.157). Catalysed by glycine/sarcosine/dimethylglycine N-methyltransferase: I1A49_30960.
Aminoacetone => Methylglyoxal. Aminoacetone + H2O + Oxygen <=> Methylglyoxal + Ammonia + Hydrogen peroxide (R02529, EC 1.4.3.21, 1.4.3.4). Catalysed by monoamine oxidase: I1A49_08275; primary-amine oxidase: I1A49_04785, I1A49_33515.
Glycine => Guanidinoacetate. L-Arginine + Glycine <=> L-Ornithine + Guanidinoacetate (R00565, EC 2.1.4.1). Catalysed by glycine amidinotransferase: I1A49_42615.
Glycine => 5-Aminolevulinate. Succinyl-CoA + Glycine <=> 5-Aminolevulinate + CoA + CO2 (R00830, EC 2.3.1.37). Catalysed by 5-aminolevulinate synthase: hemA (I1A49_00830), hemA (I1A49_05120).
Glycine <=> L-Allothreonine. L-Allothreonine <=> Glycine + Acetaldehyde (R06171, EC 4.1.2.48). Catalysed by threonine aldolase: I1A49_07595.
Glycine => N,N-Dimethylglycine. 2 S-Adenosyl-L-methionine + Glycine <=> 2 S-Adenosyl-L-homocysteine + N,N-Dimethylglycine (R10060, EC 2.1.1.156). Catalysed by glycine/sarcosine/dimethylglycine N-methyltransferase: I1A49_30960.
L-Threonine => 2-Oxobutanoate. L-Threonine <=> 2-Oxobutanoate + Ammonia (R00996, EC 4.3.1.19). Catalysed by threonine dehydratase: I1A49_03380, I1A49_04465, I1A49_08500, I1A49_28180.
L-Serine <=> D-Serine (R00589, EC 5.1.1.10). Catalysed by amino-acid racemase: I1A49_00080.
L-Serine => L-Cysteine. L-Serine + Hydrogen sulfide <=> L-Cysteine + H2O (R00891, EC 4.2.1.22). Catalysed by cystathionine beta-synthase: I1A49_19750.
L-Serine => Phosphatidylserine. CDP-diacylglycerol + L-Serine <=> CMP + Phosphatidylserine (R01800, EC 2.7.8.8). Catalysed by CDP-diacylglycerol---serine O-phosphatidyltransferase: pssA (I1A49_34325).
L-Serine => L-Tryptophan. L-Serine + Indoleglycerol phosphate <=> L-Tryptophan + D-Glyceraldehyde 3-phosphate + H2O (R02722, EC 4.2.1.20). Catalysed by tryptophan synthase alpha chain: I1A49_12965; tryptophan synthase beta chain: trpB (I1A49_12970).
D-Glycerate => 2-Phospho-D-glycerate. D-Glycerate + ATP <=> 2-Phospho-D-glycerate + ADP (R08572, EC 2.7.1.165). Catalysed by glycerate 2-kinase: I1A49_01080, I1A49_02440, I1A49_34320.
2-Phospho-D-glycerate <=> 3-Phospho-D-glycerate (R01518, EC 5.4.2.11). Catalysed by 2,3-bisphosphoglycerate-dependent phosphoglycerate mutase: I1A49_21360, I1A49_42865.

[Compounds on the reference map, across all species]
CO2; Ammonia; Pyruvate; Glycine; Glyoxylate; L-Aspartate; L-Serine; L-Tryptophan; L-Cysteine; Tetrahydrofolate; 2-Oxobutanoate; Choline; 5,10-Methylenetetrahydrofolate; Hydroxypyruvate; L-Threonine; 3-Phospho-D-glycerate; Sarcosine; D-Glycerate; L-Homoserine; Creatine; 5-Aminolevulinate; L-Aspartate 4-semialdehyde; Methylglyoxal; Betaine aldehyde; Guanidinoacetate; 2-Phospho-D-glycerate; Betaine; D-Serine; 1,3-Diaminopropane; O-Phospho-L-serine; N,N-Dimethylglycine; O-Phospho-L-homoserine; [Protein]-S8-aminomethyldihydrolipoyllysine; Aminoacetone; Lipoylprotein; L-Cystathionine; Phosphatidylserine; Dihydrolipoylprotein; 4-Phospho-L-aspartate; (R)-1-Aminopropan-2-ol; 3-Phosphonooxypyruvate; L-2,4-Diaminobutanoate; L-2-Amino-3-oxobutanoic acid; L-Allothreonine; Ectoine; N(gamma)-Acetyldiaminobutyrate; 5-Hydroxyectoine; N(alpha)-Acetyl-L-2,4-diaminobutyrate

[Modules complete in this genome]
Serine biosynthesis, glycerate-3P => serine (M00020)
Ectoine biosynthesis, aspartate => ectoine (M00033)
Cysteine biosynthesis, homocysteine + serine => cysteine (M00338)
Threonine biosynthesis, aspartate => homoserine => threonine (M00018)
Betaine biosynthesis, choline => betaine (M00555)
Glycine cleavage system (M00621)

[Related pathways]
Glycolysis / Gluconeogenesis; Citrate cycle (TCA cycle); Purine metabolism; Alanine, aspartate and glutamate metabolism; Cysteine and methionine metabolism; Valine, leucine and isoleucine biosynthesis; Lysine biosynthesis; Arginine and proline metabolism; Cyanoamino acid metabolism; D-Amino acid metabolism; Glycerophospholipid metabolism; Sphingolipid metabolism; Pyruvate metabolism; Glyoxylate and dicarboxylate metabolism; Propanoate metabolism; Methane metabolism; Porphyrin metabolism; Sulfur metabolism
